Lipid A biosynthesis in Nitratiruptor SB155-2

Genome GCF_000010325.1 (Campylobacterota); 9 of 9 orthologous groups present.

- LpxA, Acyl-[acyl carrier protein]--UDP-N-acetylglucosamine O-acyltransferase (COG1043; EC 2.3.1.129): NIS_RS02990 (WP_012081918.1, 254 aa)
- LpxC, UDP-3-O-acyl-N-acetylglucosamine deacetylase (COG0774; EC 3.5.1.108): NIS_RS02265 (WP_012081795.1, 298 aa)
- LpxD, UDP-3-O-[3-hydroxymyristoyl] glucosamine N-acyltransferase (COG1044; EC 2.3.1.191): NIS_RS04425 (WP_231852966.1, 325 aa)
- LpxB, Lipid A disaccharide synthetase (COG0763; EC 2.4.1.182): NIS_RS07055 (WP_012082685.1, 347 aa)
- LpxK, Tetraacyldisaccharide-1-P 4'-kinase (Lipid A 4'-kinase) (COG1663; EC 2.7.1.130): NIS_RS05605 (WP_083754366.1, 309 aa)
- KdsA, 3-deoxy-D-manno-octulosonic acid (KDO) 8-phosphate synthase (COG2877; EC 2.5.1.55): NIS_RS07325 (WP_012082735.1, 266 aa)
- KdsB, CMP-2-keto-3-deoxyoctulosonic acid synthetase (COG1212; EC 2.7.7.38): NIS_RS05350 (WP_012082366.1, 238 aa)
- KdtA, 3-deoxy-D-manno-octulosonic-acid transferase (COG1519; EC 2.4.99.12;EC 2.4.99.13): NIS_RS08045 (WP_231852957.1, 387 aa)
- LpxP, Palmitoleoyl-ACP: Kdo2-lipid-IV acyltransferase (COG1560; EC 2.3.1.242): NIS_RS07725 (WP_012082815.1, 269 aa)
